Amino acid metabolism > biosynthesis > aspartate family > aspartate-derived amino acids > threonine > threonine synthase
Cucumis sativus L., MapMan bin assignment (PLAZA 5.0)

Identifier: 4.1.2.2.7.1
Parent bin: Amino acid metabolism > biosynthesis > aspartate family > aspartate-derived amino acids > threonine

Genes assigned to this bin (2):
- CsaV3_2G001290
- CsaV3_1G040720
